KBase model GCF_000013565.1: Propanoate metabolism
Organism: Jannaschia sp. CCS1
7 reactions and 7 genes.
The model file names no subsystems; reactions are grouped by the subsystem or pathway that their identifiers have in BiGG, VMH, KEGG or MetaCyc, so a group may be only a fragment of its pathway.

1. 2-Methyl-3-oxopropanoate:NAD+ oxidoreductase (CoA-propanoylating), EC 1.2.1.27
   NAD + CoA + 3-Oxo-2-methylpropanoate <-> NADH + CO2 + Propionyl-CoA  (cytosol)
   Genes: JANN_RS09705

2. propanoyl-CoA:phosphate propanoyltransferase, EC 2.3.1.-, 2.3.1.222, 2.3.1.8
   Phosphate + Propionyl-CoA <-> CoA + Propionyl phosphate  (cytosol)
   Genes: JANN_RS14435

3. Propanoate:CoA ligase (ADP-forming), EC 6.2.1.13
   ATP + CoA + Propionate <-> ADP + Phosphate + Propionyl-CoA  (cytosol)
   Genes: JANN_RS18760 and JANN_RS11715 and JANN_RS11630 and JANN_RS16645

4. glycerone-phosphate phosphate-lyase (methylglyoxal-forming), EC 4.2.3.3
   Glycerone-phosphate -> Phosphate + 2-Oxopropanal  (cytosol)
   Genes: JANN_RS10500

5. ATP:propanoate adenylyltransferase, EC 6.2.1.1, 6.2.1.17
   PPi + Propionyladenylate -> ATP + Propionate  (cytosol)
   Genes: JANN_RS18760 and JANN_RS11715 and JANN_RS11630 and JANN_RS16645

6. Propionyladenylate:CoA propionyltransferase, EC 6.2.1.1, 6.2.1.17
   CoA + Propionyladenylate -> AMP + H+ + Propionyl-CoA  (cytosol)
   Genes: JANN_RS11715 and JANN_RS18760 and JANN_RS11630 and JANN_RS16645

7. propanoyl-CoA:formate C-propanoyltransferase, EC 2.3.1.-, 2.3.1.54
   CoA + 2-Oxobutyrate -> Formate + Propionyl-CoA  (cytosol)